Amino acid metabolism > degradation > aromatic amino acid > tyrosine > homogentisate dioxygenase
Dioscorea dumetorum, MapMan bin assignment (PLAZA 5.0)

Identifier: 4.2.8.4.2
Parent bin: Amino acid metabolism > degradation > aromatic amino acid > tyrosine

Genes assigned to this bin (2):
- DDU556G0201
- DDU790G0002
